AGORA2 Lactobacillus salivarius ERR2221323: Glutamate metabolism
Organism: Lactobacillus salivarius ERR2221323
5 reactions and 4 genes.
Reactions are grouped by the subsystem they have in other AGORA2 strains.

reaction | equation | compartment | EC | gene rule | PMID
ALATA_D: D-alanine transaminase | 2-Oxoglutarate + D-alanine ⇌ D-Glutamate + Pyruvate | cytoplasm | 2.6.1.21 | ERR2221323.contigs.RAST.CDS.1645 | -
GLUR: glutamate racemase | D-Glutamate ⇌ L-glutamate | cytoplasm | 5.1.1.3 | ERR2221323.contigs.RAST.CDS.1865 | -
GLNS: Glutamine Synthetase | ATP + L-glutamate + Ammonium → ADP + L-glutamine + H+ + phosphate | cytoplasm | 6.3.1.2 | ERR2221323.contigs.RAST.CDS.1207 | -
GLUDC: Glutamate Decarboxylase | L-glutamate + H+ → 4-Aminobutanoate + CO2 | cytoplasm | 4.1.1.15 | - | -
GLUDy: glutamate dehydrogenase (NADP) | L-glutamate + H2O + NADP+ ⇌ 2-Oxoglutarate + H+ + NADPH + Ammonium | cytoplasm | 1.4.1.4 | ERR2221323.contigs.RAST.CDS.1357 | -